Riboflavin biosynthesis in Glossina palpalis gambiensis

Class: Cofactor biosynthesis. Proteins placed by automatic annotation (unreviewed entries).

Sub-pathway: 2-hydroxy-3-oxobutyl phosphate from D-ribulose 5-phosphate
Step 1 of 1: 3,4-dihydroxy-2-butanone-4-phosphate synthase (EC 4.1.99.12). Genes: GPPI046355 (A0A1B0C130)
  D-ribulose 5-phosphate = (2S)-2-hydroxy-3-oxobutyl phosphate + formate + H(+) [RHEA:18457]

Not placed at a step:
Other members. Genes: GPPI048673 (A0A1B0C492)
